fructose 2,6-bisphosphate biosynthesis

Organism: Manihot esculenta
Source: CassavaCyc enzyme list, placed on PMN pathways by enzyme name (computationally predicted pathway/genome database)

Steps:
1. H2O + β-D-fructose 2,6-bisphosphate => phosphate + β-D-fructofuranose 6-phosphate (EC 3.1.3.46; 3.1.3.46-RXN)
   enzyme: fructose-2,6-bisphosphatase, encoded by Manes.18G141800, Manes.11G077500, Manes.04G092300
   follows step 2
2. β-D-fructofuranose 6-phosphate + ATP => H+ + β-D-fructose 2,6-bisphosphate + ADP (EC 2.7.1.105; 6-PHOSPHOFRUCTO-2-KINASE-RXN)
   enzyme: fructose-6P, 2 kinase, encoded by Manes.18G141800

Genes (3): Manes.18G141800, Manes.11G077500, Manes.04G092300

Identifier: PWY66-423
Pathway class: Metabolic Regulator Biosynthesis
Evidence in the reference record: computational

Summary (from the reference record of this pathway):
General Background Fructose-2,6-bisphosphate is a potent allosteric regulator with dual simultaneous functions. It is an activator of phosphofructokinase and an inhibitor of fructose-1,6-bisphosphatase, the key rate-limiting enzymes of glycolysis and gluconeogenesis, respectively [PMID 1657152, 8393580, 7574501]. In plants β-D-fructose 2,6-bisphosphate is a key regulator of primary carbohydrate metabolism in photosynthetic tissues [PMID 10899575]. An increased concentration of intracellular β-D-fructose 2,6-bisphosphate increases glycolytic flux, while at low concentrations of the metabolite, there is a net increase in gluconeogenic flux [PMID 12379646]. The metabolic role of β-D-fructose 2,6-bisphosphate has great potential for therapeutic intervention in type II diabetes [PMID 11165514]. About this Pathway Mammals and plants have bifunctional 6-phosphofructo-2-kinase/fructose-2,6-bisphosphatases (PFK/FBPases) that catalyze both the synthesis and degradation of β-D-fructose 2,6-bisphosphate due to two independent catalytic domains in a single polypeptide chain. The kinase domain is localized within the amino-terminal part of the enzyme, and the bisphosphatase domain is in the carboxy-terminal region [PMID 16839880].TIGAR, a novel p53-inducible protein, only catalyzes the dephosphorylation of β-D-fructose 2,6-bisphosphate. In fungi two different enzymes catalyze the two functions. It has been suggested that the primary role of the enzyme is protection against oxidative stress [PMID 16839880]. It increases flux through gluconeogenesis, which increases the isomerization of β-D-fructofuranose 6-phosphate to D-glucopyranose 6-phosphate. The latter metabolite is diverted into the pentose phosphate pathway resulting in the generation of NADPH required for glutathione-peroxide redox reactions and glutathione-glutaredoxin redox reactions and production of glutathione, an important anti-oxidant.
